Pyridoxal 5'-phosphate biosynthesis in Natronorubrum thiooxidans

Class: Cofactor biosynthesis. Proteins placed by automatic annotation (unreviewed entries).

Member: pyridoxal 5'-phosphate synthase (glutamine hydrolyzing) (EC 4.3.3.6). Genes: pdxS (SAMN05421752_101557, A0A1N7CSC6)
  aldehydo-D-ribose 5-phosphate + D-glyceraldehyde 3-phosphate + L-glutamine = pyridoxal 5'-phosphate + L-glutamate + phosphate + 3 H2O + H(+) [RHEA:31507]
Member: pyridoxal 5'-phosphate synthase (glutamine hydrolyzing) (EC 4.3.3.6); glutaminase (EC 3.5.1.2). Genes: pdxT (SAMN05421752_106223, A0A1N7FDM7)
  aldehydo-D-ribose 5-phosphate + D-glyceraldehyde 3-phosphate + L-glutamine = pyridoxal 5'-phosphate + L-glutamate + phosphate + 3 H2O + H(+) [RHEA:31507]
  L-glutamine + H2O = L-glutamate + NH4(+) [RHEA:15889]
